A KEGG organism pathway
Organism: Candidatus Enterovibrio altilux (Prokaryotes > Bacteria > other Gammaproteobacteria > Enterovibrio)
Genes are placed on KEGG's reference pathway by orthology. The organism may not use every step.

Reaction sequence 1:
1. Acetyl-[acyl-carrier protein] + Malonyl-[acyl-carrier protein] => Acetoacetyl-[acp]. Acetyl-[acyl-carrier protein] + Malonyl-[acyl-carrier protein] <=> Acetoacetyl-[acp] + CO2 + Acyl-carrier protein (R04355, EC 2.3.1.41). Catalysed by 3-oxoacyl-[acyl-carrier-protein] synthase I: BTN50_0626.
2. Acetoacetyl-[acp] <=> (3R)-3-Hydroxybutanoyl-[acyl-carrier protein]. (3R)-3-Hydroxybutanoyl-[acyl-carrier protein] + NADP+ <=> Acetoacetyl-[acp] + NADPH + H+ (R04533, EC 1.1.1.100). Catalysed by 3-oxoacyl-[acyl-carrier protein] reductase: BTN50_2079.
3. (3R)-3-Hydroxybutanoyl-[acyl-carrier protein] <=> But-2-enoyl-[acyl-carrier protein]. (3R)-3-Hydroxybutanoyl-[acyl-carrier protein] <=> But-2-enoyl-[acyl-carrier protein] + H2O (R04428, EC 4.2.1.59). Catalysed by 3-hydroxyacyl-[acyl-carrier protein] dehydratase / trans-2-decenoyl-[acyl-carrier protein] isomerase: BTN50_2061; 3-hydroxyacyl-[acyl-carrier-protein] dehydratase: BTN50_1503.
4. But-2-enoyl-[acyl-carrier protein] <=> Butyryl-[acp]. Butyryl-[acp] + NAD+ <=> But-2-enoyl-[acyl-carrier protein] + NADH + H+ (R04429, EC 1.3.1.9). Catalysed by enoyl-[acyl-carrier protein] reductase / trans-2-enoyl-CoA reductase (NAD+): BTN50_1847.
5. Butyryl-[acp] + Malonyl-[acyl-carrier protein] => 3-Oxohexanoyl-[acp]. Butyryl-[acp] + Malonyl-[acyl-carrier protein] <=> 3-Oxohexanoyl-[acp] + CO2 + Acyl-carrier protein (R04952, EC 2.3.1.41). Catalysed by 3-oxoacyl-[acyl-carrier-protein] synthase I: BTN50_0626.
6. 3-Oxohexanoyl-[acp] <=> (3R)-3-Hydroxyhexanoyl-[acyl-carrier protein]. (3R)-3-Hydroxyhexanoyl-[acyl-carrier protein] + NADP+ <=> 3-Oxohexanoyl-[acp] + NADPH + H+ (R04953, EC 1.1.1.100). Catalysed by 3-oxoacyl-[acyl-carrier protein] reductase: BTN50_2079.
7. (3R)-3-Hydroxyhexanoyl-[acyl-carrier protein] <=> trans-Hex-2-enoyl-[acp]. (3R)-3-Hydroxyhexanoyl-[acyl-carrier protein] <=> trans-Hex-2-enoyl-[acp] + H2O (R04954, EC 4.2.1.59). Catalysed by 3-hydroxyacyl-[acyl-carrier protein] dehydratase / trans-2-decenoyl-[acyl-carrier protein] isomerase: BTN50_2061; 3-hydroxyacyl-[acyl-carrier-protein] dehydratase: BTN50_1503.
8. trans-Hex-2-enoyl-[acp] <=> Hexanoyl-[acp]. Hexanoyl-[acp] + NAD+ <=> trans-Hex-2-enoyl-[acp] + NADH + H+ (R04955, EC 1.3.1.9). Catalysed by enoyl-[acyl-carrier protein] reductase / trans-2-enoyl-CoA reductase (NAD+): BTN50_1847.
9. Hexanoyl-[acp] + Malonyl-[acyl-carrier protein] => 3-Oxooctanoyl-[acp]. Hexanoyl-[acp] + Malonyl-[acyl-carrier protein] <=> 3-Oxooctanoyl-[acp] + CO2 + Acyl-carrier protein (R04957, EC 2.3.1.41). Catalysed by 3-oxoacyl-[acyl-carrier-protein] synthase I: BTN50_0626.
10. 3-Oxooctanoyl-[acp] <=> (3R)-3-Hydroxyoctanoyl-[acyl-carrier protein]. (3R)-3-Hydroxyoctanoyl-[acyl-carrier protein] + NADP+ <=> 3-Oxooctanoyl-[acp] + NADPH + H+ (R04536, EC 1.1.1.100). Catalysed by 3-oxoacyl-[acyl-carrier protein] reductase: BTN50_2079.
11. (3R)-3-Hydroxyoctanoyl-[acyl-carrier protein] <=> trans-Oct-2-enoyl-[acp]. (3R)-3-Hydroxyoctanoyl-[acyl-carrier protein] <=> trans-Oct-2-enoyl-[acp] + H2O (R04537, EC 4.2.1.59). Catalysed by 3-hydroxyacyl-[acyl-carrier protein] dehydratase / trans-2-decenoyl-[acyl-carrier protein] isomerase: BTN50_2061; 3-hydroxyacyl-[acyl-carrier-protein] dehydratase: BTN50_1503.
12. trans-Oct-2-enoyl-[acp] <=> Octanoyl-[acp]. Octanoyl-[acp] + NAD+ <=> trans-Oct-2-enoyl-[acp] + NADH + H+ (R04958, EC 1.3.1.9). Catalysed by enoyl-[acyl-carrier protein] reductase / trans-2-enoyl-CoA reductase (NAD+): BTN50_1847.
13. Octanoyl-[acp] + Malonyl-[acyl-carrier protein] => 3-Oxodecanoyl-[acp]. Octanoyl-[acp] + Malonyl-[acyl-carrier protein] <=> 3-Oxodecanoyl-[acp] + CO2 + Acyl-carrier protein (R04960, EC 2.3.1.41). Catalysed by 3-oxoacyl-[acyl-carrier-protein] synthase I: BTN50_0626.
14. 3-Oxodecanoyl-[acp] <=> (3R)-3-Hydroxydecanoyl-[acyl-carrier protein]. (3R)-3-Hydroxydecanoyl-[acyl-carrier protein] + NADP+ <=> 3-Oxodecanoyl-[acp] + NADPH (R04534, EC 1.1.1.100). Catalysed by 3-oxoacyl-[acyl-carrier protein] reductase: BTN50_2079.
15. (3R)-3-Hydroxydecanoyl-[acyl-carrier protein] <=> trans-Dec-2-enoyl-[acp]. (3R)-3-Hydroxydecanoyl-[acyl-carrier protein] <=> trans-Dec-2-enoyl-[acp] + H2O (R04535, EC 4.2.1.59). Catalysed by 3-hydroxyacyl-[acyl-carrier protein] dehydratase / trans-2-decenoyl-[acyl-carrier protein] isomerase: BTN50_2061; 3-hydroxyacyl-[acyl-carrier-protein] dehydratase: BTN50_1503.
16. trans-Dec-2-enoyl-[acp] <=> Decanoyl-[acp]. Decanoyl-[acp] + NAD+ <=> trans-Dec-2-enoyl-[acp] + NADH + H+ (R04961, EC 1.3.1.9). Catalysed by enoyl-[acyl-carrier protein] reductase / trans-2-enoyl-CoA reductase (NAD+): BTN50_1847.
17. Decanoyl-[acp] + Malonyl-[acyl-carrier protein] => 3-Oxododecanoyl-[acp]. Decanoyl-[acp] + Malonyl-[acyl-carrier protein] <=> 3-Oxododecanoyl-[acp] + CO2 + Acyl-carrier protein (R04963, EC 2.3.1.41). Catalysed by 3-oxoacyl-[acyl-carrier-protein] synthase I: BTN50_0626.
18. 3-Oxododecanoyl-[acp] <=> (3R)-3-Hydroxydodecanoyl-[acyl-carrier protein]. (3R)-3-Hydroxydodecanoyl-[acyl-carrier protein] + NADP+ <=> 3-Oxododecanoyl-[acp] + NADPH + H+ (R04964, EC 1.1.1.100). Catalysed by 3-oxoacyl-[acyl-carrier protein] reductase: BTN50_2079.
19. (3R)-3-Hydroxydodecanoyl-[acyl-carrier protein] <=> trans-Dodec-2-enoyl-[acp]. (3R)-3-Hydroxydodecanoyl-[acyl-carrier protein] <=> trans-Dodec-2-enoyl-[acp] + H2O (R04965, EC 4.2.1.59). Catalysed by 3-hydroxyacyl-[acyl-carrier protein] dehydratase / trans-2-decenoyl-[acyl-carrier protein] isomerase: BTN50_2061; 3-hydroxyacyl-[acyl-carrier-protein] dehydratase: BTN50_1503.
20. trans-Dodec-2-enoyl-[acp] <=> Dodecanoyl-[acyl-carrier protein]. Dodecanoyl-[acyl-carrier protein] + NAD+ <=> trans-Dodec-2-enoyl-[acp] + NADH + H+ (R04724, EC 1.3.1.9). Catalysed by enoyl-[acyl-carrier protein] reductase / trans-2-enoyl-CoA reductase (NAD+): BTN50_1847.
21. Dodecanoyl-[acyl-carrier protein] + Malonyl-[acyl-carrier protein] => 3-Oxotetradecanoyl-[acp]. Dodecanoyl-[acyl-carrier protein] + Malonyl-[acyl-carrier protein] <=> 3-Oxotetradecanoyl-[acp] + CO2 + Acyl-carrier protein (R04726, EC 2.3.1.41). Catalysed by 3-oxoacyl-[acyl-carrier-protein] synthase I: BTN50_0626.
22. 3-Oxotetradecanoyl-[acp] <=> (3R)-3-Hydroxytetradecanoyl-[acyl-carrier protein]. (3R)-3-Hydroxytetradecanoyl-[acyl-carrier protein] + NADP+ <=> 3-Oxotetradecanoyl-[acp] + NADPH + H+ (R04566, EC 1.1.1.100). Catalysed by 3-oxoacyl-[acyl-carrier protein] reductase: BTN50_2079.
23. (3R)-3-Hydroxytetradecanoyl-[acyl-carrier protein] <=> trans-Tetradec-2-enoyl-[acp]. (3R)-3-Hydroxytetradecanoyl-[acyl-carrier protein] <=> trans-Tetradec-2-enoyl-[acp] + H2O (R04568, EC 4.2.1.59). Catalysed by 3-hydroxyacyl-[acyl-carrier protein] dehydratase / trans-2-decenoyl-[acyl-carrier protein] isomerase: BTN50_2061; 3-hydroxyacyl-[acyl-carrier-protein] dehydratase: BTN50_1503.
24. trans-Tetradec-2-enoyl-[acp] <=> Tetradecanoyl-[acp]. Tetradecanoyl-[acp] + NAD+ <=> trans-Tetradec-2-enoyl-[acp] + NADH + H+ (R04966, EC 1.3.1.9). Catalysed by enoyl-[acyl-carrier protein] reductase / trans-2-enoyl-CoA reductase (NAD+): BTN50_1847.
25. Tetradecanoyl-[acp] + Malonyl-[acyl-carrier protein] => 3-Oxohexadecanoyl-[acp]. Tetradecanoyl-[acp] + Malonyl-[acyl-carrier protein] <=> 3-Oxohexadecanoyl-[acp] + CO2 + Acyl-carrier protein (R04968, EC 2.3.1.41). Catalysed by 3-oxoacyl-[acyl-carrier-protein] synthase I: BTN50_0626.
26. 3-Oxohexadecanoyl-[acp] <=> (3R)-3-Hydroxypalmitoyl-[acyl-carrier protein]. (3R)-3-Hydroxypalmitoyl-[acyl-carrier protein] + NADP+ <=> 3-Oxohexadecanoyl-[acp] + NADPH + H+ (R04543, EC 1.1.1.100). Catalysed by 3-oxoacyl-[acyl-carrier protein] reductase: BTN50_2079.
27. (3R)-3-Hydroxypalmitoyl-[acyl-carrier protein] <=> trans-Hexadec-2-enoyl-[acp]. (3R)-3-Hydroxypalmitoyl-[acyl-carrier protein] <=> trans-Hexadec-2-enoyl-[acp] + H2O (R04544, EC 4.2.1.59). Catalysed by 3-hydroxyacyl-[acyl-carrier protein] dehydratase / trans-2-decenoyl-[acyl-carrier protein] isomerase: BTN50_2061; 3-hydroxyacyl-[acyl-carrier-protein] dehydratase: BTN50_1503.
28. trans-Hexadec-2-enoyl-[acp] <=> Hexadecanoyl-[acp]. Hexadecanoyl-[acp] + NAD+ <=> trans-Hexadec-2-enoyl-[acp] + NADH + H+ (R04969, EC 1.3.1.9). Catalysed by enoyl-[acyl-carrier protein] reductase / trans-2-enoyl-CoA reductase (NAD+): BTN50_1847.

Reaction sequence 2 (genes listed for only part of it):
1. Acetyl-CoA <=> Malonyl-CoA. ATP + Acetyl-CoA + HCO3- <=> ADP + Orthophosphate + Malonyl-CoA (R00742, EC 6.4.1.2). Catalysed by acetyl-CoA carboxylase, biotin carboxylase subunit: BTN50_0854; acetyl-CoA carboxylase carboxyl transferase subunit alpha: BTN50_1498; acetyl-CoA carboxylase carboxyl transferase subunit beta: BTN50_0576; acetyl-CoA carboxylase biotin carboxyl carrier protein: BTN50_0853.
2. Malonyl-CoA => Malonyl-[acyl-carrier protein]. Malonyl-CoA + Acyl-carrier protein <=> CoA + Malonyl-[acyl-carrier protein] (R01626, EC 2.3.1.39). Catalysed by [acyl-carrier-protein] S-malonyltransferase: BTN50_2080.
3. From the substrate of step 1: Acetyl-CoA => Acetyl-[acyl-carrier protein]. Reaction R01624. No gene is listed for this step.
4. Acetyl-[acyl-carrier protein] + Malonyl-[acyl-carrier protein] => Acetoacetyl-[acp]. Reaction R04355 (BTN50_0626), as in step 1 of reaction sequence 1.
  Alternative to steps 3-4: Acetyl-CoA + Malonyl-[acyl-carrier protein] => Acetoacetyl-[acp]. Acetyl-CoA + Malonyl-[acyl-carrier protein] <=> Acetoacetyl-[acp] + CoA + CO2 (R10707, EC 2.3.1.180). Catalysed by 3-oxoacyl-[acyl-carrier-protein] synthase III: BTN50_2081.

Further reactions:
  Acyl-[acyl-carrier protein] + Malonyl-[acyl-carrier protein] => 3-Oxoacyl-[acyl-carrier protein]. Acyl-[acyl-carrier protein] + Malonyl-[acyl-carrier protein] <=> 3-Oxoacyl-[acyl-carrier protein] + CO2 + Acyl-carrier protein (R02768, EC 2.3.1.41). Catalysed by 3-oxoacyl-[acyl-carrier-protein] synthase I: BTN50_0626.
  3-Oxoacyl-[acyl-carrier protein] <=> (3R)-3-Hydroxyacyl-[acyl-carrier protein]. (3R)-3-Hydroxyacyl-[acyl-carrier protein] + NADP+ <=> 3-Oxoacyl-[acyl-carrier protein] + NADPH + H+ (R02767, EC 1.1.1.100). Catalysed by 3-oxoacyl-[acyl-carrier protein] reductase: BTN50_2079.
  (3R)-3-Hydroxyacyl-[acyl-carrier protein] <=> trans-2,3-Dehydroacyl-[acyl-carrier protein]. (3R)-3-Hydroxyacyl-[acyl-carrier protein] <=> trans-2,3-Dehydroacyl-[acyl-carrier protein] + H2O (R10208, EC 4.2.1.59). Catalysed by 3-hydroxyacyl-[acyl-carrier protein] dehydratase / trans-2-decenoyl-[acyl-carrier protein] isomerase: BTN50_2061; 3-hydroxyacyl-[acyl-carrier-protein] dehydratase: BTN50_1503.
  trans-2,3-Dehydroacyl-[acyl-carrier protein] <=> Acyl-[acyl-carrier protein]. Acyl-[acyl-carrier protein] + NAD+ <=> trans-2,3-Dehydroacyl-[acyl-carrier protein] + NADH + H+ (R01403, EC 1.3.1.9). Catalysed by enoyl-[acyl-carrier protein] reductase / trans-2-enoyl-CoA reductase (NAD+): BTN50_1847.
  Hexadecanoyl-[acp] + Malonyl-[acyl-carrier protein] => 3-Oxostearoyl-[acp]. Hexadecanoyl-[acp] + Malonyl-[acyl-carrier protein] <=> 3-Oxostearoyl-[acp] + Acyl-carrier protein + CO2 (R07762, EC 2.3.1.41). Catalysed by 3-oxoacyl-[acyl-carrier-protein] synthase I: BTN50_0626.
  3-Oxostearoyl-[acp] <=> (3R)-3-Hydroxyoctadecanoyl-[acyl-carrier protein]. 3-Oxostearoyl-[acp] + NADPH + H+ <=> (3R)-3-Hydroxyoctadecanoyl-[acyl-carrier protein] + NADP+ (R07763, EC 1.1.1.100). Catalysed by 3-oxoacyl-[acyl-carrier protein] reductase: BTN50_2079.
  (3R)-3-Hydroxyoctadecanoyl-[acyl-carrier protein] <=> (2E)-Octadecenoyl-[acp]. (3R)-3-Hydroxyoctadecanoyl-[acyl-carrier protein] <=> (2E)-Octadecenoyl-[acp] + H2O (R07764, EC 2.3.1.-, 4.2.1.-). Catalysed by 3-hydroxyacyl-[acyl-carrier-protein] dehydratase: BTN50_1503.
  trans-Dec-2-enoyl-[acp] <=> cis-Dec-3-enoyl-[acp] (R07639, EC 5.3.3.14). Catalysed by 3-hydroxyacyl-[acyl-carrier protein] dehydratase / trans-2-decenoyl-[acyl-carrier protein] isomerase: BTN50_2061.

Other genes on the map:
  BTN50_2078: Acyl carrier protein [K02078]

Compounds on the reference map, across all species:
Acetyl-CoA; Malonyl-CoA; Palmitoyl-CoA; Acyl-[acyl-carrier protein]; Acyl-carrier protein; Hexadecanoic acid; Malonate; Long-chain fatty acid; 3-Oxoacyl-[acyl-carrier protein]; trans-2,3-Dehydroacyl-[acyl-carrier protein]; (9Z)-Octadecenoic acid; Oleoyl-[acyl-carrier protein]; Malonyl-[acyl-carrier protein]; (3R)-3-Hydroxyacyl-[acyl-carrier protein]; Octadecanoic acid; Decanoic acid; Dodecanoic acid; Long-chain acyl-CoA; Acetyl-[acyl-carrier protein]; Octadecanoyl-[acyl-carrier protein]; cis-Dec-3-enoyl-[acp]; But-2-enoyl-[acyl-carrier protein]; (3R)-3-Hydroxybutanoyl-[acyl-carrier protein]; (3R)-3-Hydroxydecanoyl-[acyl-carrier protein]; (3R)-3-Hydroxyoctanoyl-[acyl-carrier protein]; (3R)-3-Hydroxypalmitoyl-[acyl-carrier protein]; (3R)-3-Hydroxytetradecanoyl-[acyl-carrier protein]; Dodecanoyl-[acyl-carrier protein]; Acetoacetyl-[acp]; Butyryl-[acp]; 3-Oxohexanoyl-[acp]; (3R)-3-Hydroxyhexanoyl-[acyl-carrier protein]; trans-Hex-2-enoyl-[acp]; Hexanoyl-[acp]; 3-Oxooctanoyl-[acp]; trans-Oct-2-enoyl-[acp]; Octanoyl-[acp]; 3-Oxodecanoyl-[acp]; trans-Dec-2-enoyl-[acp]; Decanoyl-[acp]; 3-Oxododecanoyl-[acp]; (3R)-3-Hydroxydodecanoyl-[acyl-carrier protein]; trans-Dodec-2-enoyl-[acp]; 3-Oxotetradecanoyl-[acp]; trans-Tetradec-2-enoyl-[acp]; Tetradecanoyl-[acp]; 3-Oxohexadecanoyl-[acp]; trans-Hexadec-2-enoyl-[acp]; Hexadecanoyl-[acp]; Octanoic acid; Tetradecanoic acid; (9Z)-Hexadecenoic acid; 3-Oxostearoyl-[acp]; (3R)-3-Hydroxyoctadecanoyl-[acyl-carrier protein]; (2E)-Octadecenoyl-[acp]; Hexadecenoyl-[acyl-carrier protein]; Long-chain acyl-[acyl-carrier protein]; n-7 Unsaturated acyl-[acyl-carrier protein]

This pathway is Fatty acid biosynthesis - Candidatus Enterovibrio altilux.
KEGG pathway elux00061
Class: Metabolism > Lipid metabolism

Modules complete in this genome:
  Fatty acid biosynthesis, initiation (M00082)
  Fatty acid biosynthesis, elongation (M00083)

Related pathways:
  Citrate cycle (TCA cycle); Fatty acid degradation; Glycerolipid metabolism; Glycerophospholipid metabolism; Pyruvate metabolism; Lipoic acid metabolism
